Lysine biosynthesis in Candidatus Tachikawaea gelatinosa
Subsystem of KBase model GCF_000828815.1, a genome-scale metabolic model of Candidatus Tachikawaea gelatinosa. It holds 9 reactions and 5 genes.
The model file names no subsystems; reactions are grouped by the subsystem or pathway that their identifiers have in BiGG, VMH, KEGG or MetaCyc, so a group may be only a fragment of its pathway.

reaction | equation | compartment | EC | gene rule | PMID
rxn03012_c0: rxn03012 | L-2-Amino-6-oxopimelate -> H2O + H+ + tetrahydrodipicolinate | cytosol | 3.5.99.- | - | -
rxn03087_c0: N-Succinyl-L-2,6-diaminoheptanedioate:2-oxoglutarate amino-transferase | 2-Oxoglutarate + N-Succinyl-L-2,6-diaminopimelate <-> L-Glutamate + N-Succinyl-L-2-amino-6-oxopimelate | cytosol | 2.6.1.17 | TGUWTKB_RS01280 | -
rxn03031_c0: Succinyl-CoA:2,3,4,5-tetrahydropyridine-2,6-dicarboxylate N-succinyltransferase | CoA + N-Succinyl-L-2-amino-6-oxopimelate -> H2O + Succinyl-CoA + tetrahydrodipicolinate | cytosol | 2.3.1.117 | TGUWTKB_RS00680 | -
rxn01973_c0: N-Succinyl-LL-2,6-diaminoheptanedioate amidohydrolase | H2O + N-Succinyl-L-2,6-diaminopimelate <-> Succinate + LL-2,6-Diaminopimelate | cytosol | 3.5.1.18 | TGUWTKB_RS02985 | -
rxn01974_c0: LL-2,6-Diaminoheptanedioate 2-epimerase | LL-2,6-Diaminopimelate <-> meso-2,6-Diaminopimelate | cytosol | 5.1.1.7 | TGUWTKB_RS00620 | -
rxn00313_c0: meso-2,6-diaminoheptanedioate carboxy-lyase (L-lysine-forming) | H+ + meso-2,6-Diaminopimelate -> CO2 + L-Lysine | cytosol | 4.1.1.20 | TGUWTKB_RS02495 | -
rxn02011_c0: UDP-N-acetylmuramoyl-L-alanyl-D-glutamate:(L)-meso-2,6-diaminoheptanedioate gamma-ligase (ADP-forming) | ATP + meso-2,6-Diaminopimelate + UDP-N-acetylmuramoyl-L-alanyl-D-glutamate -> ADP + Phosphate + H+ + UDP-N-acetylmuramoyl-L-alanyl-D-gamma-glutamyl-meso-2-6-diaminopimelate | cytosol | 6.3.2.13 | - | -
rxn03164_c0: UDP-N-acetylmuramoyl-L-alanyl-D-glutamyl-meso-2,6-diaminoheptanedioate:D-alanyl-D-alanine ligase(ADP-forming) | ATP + Ala-Ala + UDP-N-acetylmuramoyl-L-alanyl-D-gamma-glutamyl-meso-2-6-diaminopimelate -> ADP + Phosphate + H+ + UDP-N-acetylmuramoyl-L-alanyl-D-glutamyl-6-carboxy-L-lysyl-D-alanyl- D-alanine | cytosol | 6.3.2.10, 6.3.2.15 | - | -
rxn02929_c0: 2,3,4,5-Tetrahydrodipicolinate:NADP+ oxidoreductase | NADPH + H+ + Dihydrodipicolinate -> NADP + tetrahydrodipicolinate | cytosol | 1.3.1.26 | - | -